AGORA2 Bacteroides uniformis ERR1203944: Fructose and mannose metabolism
Organism: Bacteroides uniformis ERR1203944
12 reactions and 13 genes.

reaction | equation | compartment | EC | gene rule | PMID
D-Fructose 1-Phosphate D-Glyceraldehyde-3-Phosphate-Lyase | D-Fructose 1-phosphate ⇌ Dihydroxyacetone phosphate + D-Glyceraldehyde | cytosol | 4.1.2.13 | ERR1203944.contigs.RAST.CDS.3993 | -
L-fucose isomerase | L-fucose ⇌ L-fuculose | cytosol | 5.3.1.25 | ERR1203944.contigs.RAST.CDS.2013 | -
Hexokinase (D-Mannose:ATP) | ATP + D-Mannose → ADP + H+ + D-Mannose 6-phosphate | cytosol | 2.7.1.1, 2.7.1.7 | - | -
Mannose-6-Phosphate Isomerase | D-Mannose 6-phosphate ⇌ D-Fructose 6-phosphate | cytosol | 5.3.1.8 | ERR1203944.contigs.RAST.CDS.4106 | -
Phosphomannomutase | D-Mannose 1-phosphate ⇌ D-Mannose 6-phosphate | cytosol | 5.4.2.8 | ERR1203944.contigs.RAST.CDS.3379 | -
Mannose-1-Phosphate Guanylyltransferase (GDP) | GDP + H+ + D-Mannose 1-phosphate → GDP-alpha-D-mannose(2-) + phosphate | cytosol | 2.7.7.22 | ERR1203944.contigs.RAST.CDS.2265 | -
GDP-D-Mannose Dehydratase | GDP-alpha-D-mannose(2-) → GDP-4-dehydro-6-deoxy-alpha-D-mannose(2-) + H2O | cytosol | 4.2.1.47 | ERR1203944.contigs.RAST.CDS.3166 | -
GDP-L-Fucose Synthase | GDP-4-dehydro-6-deoxy-alpha-D-mannose(2-) + H+ + NADPH → GDP-L-fucose(2-) + NADP+ | cytosol | 1.1.1.271 | ERR1203944.contigs.RAST.CDS.3167 | -
Alpha-galactosidase (EC 3.2.1.22) | H2O + mannotriose (beta-1,4) ⇌ D-Galactose + Melibiose | cytosol | 3.2.1.22 | ERR1203944.contigs.RAST.CDS.3324 or ERR1203944.contigs.RAST.CDS.3140 or ERR1203944.contigs.RAST.CDS.687 | -
D-psicose 3-epimerase | D-Psicose ⇌ D-Fructose | cytosol | - | - | -
Hexokinase (D-Fructose:ATP) | ATP + D-Fructose → ADP + D-Fructose 6-phosphate + H+ | cytosol | 2.7.1.1, 2.7.1.4 | ERR1203944.contigs.RAST.CDS.554 or ERR1203944.contigs.RAST.CDS.2123 | -
xylose isomerase | D-glucose ⇌ D-Fructose | cytosol | 5.3.1.5 | ERR1203944.contigs.RAST.CDS.2333 | -